Organism: Eragrostis curvula
Source: MapMan bin assignment (PLAZA 5.0)

Genes assigned to this bin (22):
EJB05_25109, EJB05_14672, EJB05_20270, EJB05_00010, EJB05_20702, EJB05_08540, EJB05_20244, EJB05_20272, EJB05_04405, EJB05_39865, EJB05_57287, EJB05_45893, EJB05_08550, EJB05_20382, EJB05_16728, EJB05_20371, EJB05_00295, EJB05_43957, EJB05_05426, EJB05_42164, EJB05_29026, EJB05_36253

MapMan bin: Solute transport > channels > VIC superfamily > cyclic nucleotide-gated cation channel (CNGC)
Identifier: 24.3.2.4
Parent bin: Solute transport > channels > VIC superfamily
